Purine nucleoside salvage in Parasphaerochaeta coccoides DSM 17374

Class: Purine metabolism. Proteins placed by automatic annotation (unreviewed entries).

Other members. Genes: Spico_0066 (F4GJ13)
